Glyoxylate and dicarboxylate metabolism in Tenuibacillus multivorans CGMCC 1 3442
Subsystem of EMBL GEMs Tenuibacillus multivorans CGMCC 1 3442, a genome-scale metabolic model of Tenuibacillus multivorans CGMCC 1 3442. It holds 4 reactions and 4 genes.
The model file names no subsystems; reactions are grouped by the subsystem or pathway that their identifiers have in BiGG, VMH, KEGG or MetaCyc, so a group may be only a fragment of its pathway.

1. Glycolate oxidase, EC 1.1.3.15
   Glycolate + O2 → Glyoxylate + Hydrogen peroxide  (cytosol)
   Genes: WP_093856929.1

2. Glyoxylate oxidase
   Glyoxylate + H2O + Nicotinamide adenine dinucleotide → 2 H+ + Nicotinamide adenine dinucleotide - reduced + Oxalate  (cytosol)
   Genes: WP_093855227.1 or WP_093856822.1

3. Serine-glyoxilate aminotransferase, EC 2.6.1.45
   Glyoxylate + L-Serine ⇌ Glycine + Hydroxypyruvate  (cytosol)

4. Glycine oxidase, EC 1.4.3.19, 1.4.3.3
   Glycine + H2O + O2 → Glyoxylate + Hydrogen peroxide + Ammonium  (cytosol)
   Genes: WP_093857346.1

Genes: WP_093855227.1, WP_093856822.1, WP_093856929.1, WP_093857346.1